# Lysine biosynthesis - Lolium perenne (perennial ryegrass)
KEGG pathway lper00300
Organism: Lolium perenne (perennial ryegrass) (Eukaryotes > Plants > Monocots > Grass family)
The steps and any description are KEGG's general ones. This genome's genes are matched to them by orthology.
Class: Metabolism > Amino acid metabolism

[Lysine biosynthesis, DAP aminotransferase pathway, aspartate => lysine (module M00527, complete in this genome)]
1. L-Aspartate => 4-Phospho-L-aspartate. ATP + L-Aspartate <=> ADP + 4-Phospho-L-aspartate (R00480, EC 2.7.2.4). Catalysed by aspartate kinase: 127291770, 127291776, 127345479; bifunctional aspartokinase / homoserine dehydrogenase 1: 127300585.
2. 4-Phospho-L-aspartate => L-Aspartate 4-semialdehyde. L-Aspartate 4-semialdehyde + Orthophosphate + NADP+ <=> 4-Phospho-L-aspartate + NADPH + H+ (R02291, EC 1.2.1.11). Catalysed by aspartate-semialdehyde dehydrogenase: 127292734.
3. L-Aspartate 4-semialdehyde => (2S,4S)-4-Hydroxy-2,3,4,5-tetrahydrodipicolinate. L-Aspartate 4-semialdehyde + Pyruvate <=> (2S,4S)-4-Hydroxy-2,3,4,5-tetrahydrodipicolinate + H2O (R10147, EC 4.3.3.7). Catalysed by 4-hydroxy-tetrahydrodipicolinate synthase: 127333809, 127336427.
4. (2S,4S)-4-Hydroxy-2,3,4,5-tetrahydrodipicolinate => 2,3,4,5-Tetrahydrodipicolinate. 2,3,4,5-Tetrahydrodipicolinate + NAD+ + H2O <=> (2S,4S)-4-Hydroxy-2,3,4,5-tetrahydrodipicolinate + NADH + H+ (R04198, EC 1.17.1.8). Catalysed by 4-hydroxy-tetrahydrodipicolinate reductase: 127296386, 127344966. Alternatively: 2,3,4,5-Tetrahydrodipicolinate + NADP+ + H2O <=> (2S,4S)-4-Hydroxy-2,3,4,5-tetrahydrodipicolinate + NADPH + H+ (R04199, EC 1.17.1.8). Catalysed by 4-hydroxy-tetrahydrodipicolinate reductase: 127296386, 127344966.
5. 2,3,4,5-Tetrahydrodipicolinate <=> LL-2,6-Diaminoheptanedioate. LL-2,6-Diaminoheptanedioate + 2-Oxoglutarate <=> 2,3,4,5-Tetrahydrodipicolinate + L-Glutamate + H2O (R07613, EC 2.6.1.83). Catalysed by LL-diaminopimelate aminotransferase: 127295732, 127297093.
6. LL-2,6-Diaminoheptanedioate <=> meso-2,6-Diaminoheptanedioate (R02735, EC 5.1.1.7). Catalysed by diaminopimelate epimerase: 127299212.
7. meso-2,6-Diaminoheptanedioate => L-Lysine. meso-2,6-Diaminoheptanedioate <=> L-Lysine + CO2 (R00451, EC 4.1.1.20). Catalysed by diaminopimelate decarboxylase: 127301309.

[Further reactions]
L-Homoserine <=> L-Aspartate 4-semialdehyde. L-Homoserine + NAD+ <=> L-Aspartate 4-semialdehyde + NADH + H+ (R01773, EC 1.1.1.3). Catalysed by bifunctional aspartokinase / homoserine dehydrogenase 1: 127300585.
L-Homoserine <=> L-Aspartate 4-semialdehyde. L-Homoserine + NADP+ <=> L-Aspartate 4-semialdehyde + NADPH + H+ (R01775, EC 1.1.1.3). Catalysed by bifunctional aspartokinase / homoserine dehydrogenase 1: 127300585.

[Modules complete in this genome]
Lysine biosynthesis, DAP aminotransferase pathway, aspartate => lysine (M00527)
